# O-Antigen repeat unit biosynthesis - Leclercia sp. W17
KEGG pathway lee00542
Organism: Leclercia sp. W17 (Prokaryotes > Bacteria > Enterobacteria > Leclercia)
Derived from the reference map by orthology, which does not show that the pathway is active here.
Class: Metabolism > Glycan biosynthesis and metabolism

O-antigen is a repetitive glycan polymer synthesized as the most variable part in the lipopolysaccharide (LPS) biosynthesis (map00541). Structural diversity of O-antigen repeat units results from genetic diversity as summarized here for completely sequenced Escherichia coli genomes, many of which are for pathogenic strains.

Genes:
- DVA44_22845: UDP-N-acetylglucosamine--undecaprenyl-phosphate N-acetylglucosaminephosphotransferase [K02851; EC 2.7.8.33, 2.7.8.35]
